D-tagatose 6-phosphate degradation in Caldisalinibacter kiritimatiensis

Class: Carbohydrate metabolism. Proteins placed by automatic annotation (unreviewed entries).

Sub-pathway: D-glyceraldehyde 3-phosphate and glycerone phosphate from D-tagatose 6-phosphate
Step 1 of 2: tagatose-6-phosphate kinase (EC 2.7.1.144). Genes: L21TH_1364 (R1ATY8), rbsK (L21TH_0136, R1CT03)
  D-tagatofuranose 6-phosphate + ATP = D-tagatofuranose 1,6-bisphosphate + ADP + H(+) [RHEA:12420]
